N(7)-methylguanine-tRNA biosynthesis in Corynebacterium renale

Class: tRNA modification. Proteins placed by automatic annotation (unreviewed entries).

Member: tRNA (guanine(46)-N(7))-methyltransferase (EC 2.1.1.33). Genes: trmB (ATK06_0918, A0A2A9DPJ5)
  guanosine(46) in tRNA + S-adenosyl-L-methionine = N(7)-methylguanosine(46) in tRNA + S-adenosyl-L-homocysteine [RHEA:42708]
